Organism: Oryza sativa ssp. japonica
Source: MapMan bin assignment (PLAZA 5.0)

Genes assigned to this bin (1):
- LOC4325641 (phytochrome-associated serine/threonine-protein phosphatase)

MapMan bin: Protein modification > phosphorylation > protein serine/threonine phosphatase superfamily > PPP Fe-Zn-dependent phosphatase families > PP6-class phosphatase
Identifier: 18.4.25.1.5
Parent bin: Protein modification > phosphorylation > protein serine/threonine phosphatase superfamily > PPP Fe-Zn-dependent phosphatase families
